Organism: Marchantia polymorpha
Source: MapMan bin assignment (MapMan store resource 538)

D-arabinose-5-phosphate isomerase (1):
mapoly0023s0132

Synthase (1):
mapoly0024s0056

Synthetase (1):
mapoly0026s0027

MapMan bin: Cell wall organisation > pectin > rhamnogalacturonan II > biosynthesis > 2-keto-3-deoxymanno-octulosonic acid (KDO) biosynthesis
Identifier: 21.3.3.1.2
Parent bin: Cell wall organisation > pectin > rhamnogalacturonan II > biosynthesis
Child terms with annotated genes: Cell wall organisation > pectin > rhamnogalacturonan II > biosynthesis > 2-keto-3-deoxymanno-octulosonic acid (KDO) biosynthesis > D-arabinose-5-phosphate isomerase (1); Cell wall organisation > pectin > rhamnogalacturonan II > biosynthesis > 2-keto-3-deoxymanno-octulosonic acid (KDO) biosynthesis > KDO-8-phosphate synthase (1); Cell wall organisation > pectin > rhamnogalacturonan II > biosynthesis > 2-keto-3-deoxymanno-octulosonic acid (KDO) biosynthesis > CMP-KDO synthetase (1)
